Target: Ribc2
Organism: Mus musculus (translated from human by orthology)
Identifier: Q9D4Q1
Protein name: RIB43A-like with coiled-coils protein 2

Regulation collected from pathway and interaction resources:
- Signalling regulators without a cited paper, each acts on Ribc2: Pak5 [PhosphoPoint]
- Binding partners, no direction known: Ap2b1 [HPRD, SPIKE; PMID 16189514]; Ccdc85b [HPRD, SPIKE; PMID 16189514]; Efemp2 [HPRD, SPIKE; PMID 16189514, 16713569]; Gfap [HPRD, SPIKE; PMID 16189514]; Gtpbp3 [HPRD, SPIKE; PMID 16189514, 16713569]; Hook2 [HPRD, SPIKE; PMID 16189514]; Jup [HPRD, SPIKE; PMID 16189514]; Krt15 [HPRD, SPIKE; PMID 16189514]; Mtus2 [HPRD, SPIKE; PMID 16189514]; Pja1 [HPRD, SPIKE; PMID 16169070]; Rad54b [HPRD, SPIKE; PMID 16189514]; Rpl18a [HPRD, SPIKE; PMID 16169070]; Saraf [HPRD, SPIKE; PMID 16169070]; Tex11 [HPRD, SPIKE; PMID 16189514, 16713569]; Traf2 [HPRD, SPIKE; PMID 16189514, 16713569]; Trex1 [HPRD, SPIKE; PMID 16189514]; Trim23 [HPRD, SPIKE; PMID 16189514]; Trim37 [HPRD, SPIKE; PMID 16189514, 16713569]; Ushbp1 [HPRD, SPIKE; PMID 16189514, 16713569]; Vim [HPRD, SPIKE; PMID 16189514]